# glysoja_018575 targets

Organism: Glycine soja
Source: PlantRegMap
Method: promoter motif matches that lie in conserved elements or pass the FunTFBS conservation filter

Targets with a functional binding site (FunTFBS) (97):
glysoja_000446, glysoja_000976, glysoja_002179, glysoja_003372, glysoja_003610, glysoja_004960, glysoja_004961, glysoja_005394, glysoja_006017, glysoja_006404, glysoja_007047, glysoja_007641, glysoja_008241, glysoja_008571, glysoja_009058, glysoja_009169, glysoja_009217, glysoja_009305, glysoja_009517, glysoja_010018, glysoja_010046, glysoja_010515, glysoja_010962, glysoja_011382, glysoja_013457,
glysoja_014557, glysoja_015047, glysoja_015238, glysoja_015570, glysoja_016408, glysoja_016744, glysoja_016869, glysoja_017925, glysoja_018327, glysoja_018392, glysoja_018437, glysoja_018745, glysoja_019027, glysoja_019446, glysoja_019533, glysoja_019595, glysoja_019700, glysoja_020322, glysoja_021457, glysoja_021493, glysoja_021524, glysoja_021529, glysoja_022148, glysoja_023267, glysoja_023976,
glysoja_024035, glysoja_024248, glysoja_025768, glysoja_025874, glysoja_025967, glysoja_025968, glysoja_027304, glysoja_027306, glysoja_028161, glysoja_028455, glysoja_029817, glysoja_030329, glysoja_030492, glysoja_030522, glysoja_031007, glysoja_031267, glysoja_032583, glysoja_032604, glysoja_033331, glysoja_033564, glysoja_033801, glysoja_034864, glysoja_034877, glysoja_035167, glysoja_036833,
glysoja_036933, glysoja_038208, glysoja_038308, glysoja_038506, glysoja_040582, glysoja_040658, glysoja_040688, glysoja_040741, glysoja_042462, glysoja_042477, glysoja_042567, glysoja_042736, glysoja_043335, glysoja_045193, glysoja_045730, glysoja_046511, glysoja_047194, glysoja_047269, glysoja_047404, glysoja_048393, glysoja_049749, glysoja_049865

Targets with a motif in a conserved element (634):
glysoja_000060, glysoja_000131, glysoja_000217, glysoja_000309, glysoja_000348, glysoja_000369, glysoja_000462, glysoja_000499, glysoja_000524, glysoja_000567, glysoja_000646, glysoja_000734, glysoja_000767, glysoja_000794, glysoja_000850, glysoja_000943, glysoja_001061, glysoja_001160, glysoja_001167, glysoja_001372, glysoja_001428, glysoja_001450, glysoja_001468, glysoja_001488, glysoja_001588,
glysoja_001749, glysoja_001752, glysoja_001892, glysoja_002005, glysoja_002131, glysoja_002133, glysoja_002230, glysoja_002343, glysoja_002388, glysoja_002418, glysoja_002452, glysoja_002562, glysoja_002643, glysoja_002679, glysoja_002701, glysoja_002954, glysoja_002980, glysoja_003112, glysoja_003302, glysoja_003356, glysoja_003362, glysoja_003398, glysoja_003585, glysoja_003634, glysoja_003734,
glysoja_003779, glysoja_003825, glysoja_003831, glysoja_003867, glysoja_003965, glysoja_004037, glysoja_004085, glysoja_004162, glysoja_004234, glysoja_004306, glysoja_004347, glysoja_004350, glysoja_004454, glysoja_004532, glysoja_004599, glysoja_004728, glysoja_004825, glysoja_004839, glysoja_004934, glysoja_005127, glysoja_005160, glysoja_005267, glysoja_005486, glysoja_005488, glysoja_005604,
glysoja_005612, glysoja_005636, glysoja_005660, glysoja_005715, glysoja_005761, glysoja_005788, glysoja_005808, glysoja_005875, glysoja_006202, glysoja_006270, glysoja_006354, glysoja_006380, glysoja_006730, glysoja_006754, glysoja_006914, glysoja_007084, glysoja_007130, glysoja_007218, glysoja_007287, glysoja_007301, glysoja_007626, glysoja_007731, glysoja_007816, glysoja_007868, glysoja_007953,
glysoja_007956, glysoja_007997, glysoja_008112, glysoja_008310, glysoja_008314, glysoja_008379, glysoja_008428, glysoja_008477, glysoja_008482, glysoja_008614, glysoja_008775, glysoja_008805, glysoja_008826, glysoja_008839, glysoja_009056, glysoja_009102, glysoja_009190, glysoja_009203, glysoja_009899, glysoja_009911, glysoja_009973, glysoja_010000, glysoja_010022, glysoja_010026, glysoja_010028,
glysoja_010119, glysoja_010168, glysoja_010171, glysoja_010186, glysoja_010238, glysoja_010298, glysoja_010357, glysoja_010502, glysoja_010518, glysoja_010631, glysoja_010652, glysoja_010653, glysoja_010675, glysoja_010822, glysoja_010823, glysoja_010913, glysoja_010978, glysoja_010988, glysoja_010989, glysoja_011068, glysoja_011226, glysoja_011540, glysoja_011553, glysoja_011567, glysoja_011612,
glysoja_011678, glysoja_011763, glysoja_011948, glysoja_012008, glysoja_012126, glysoja_012258, glysoja_012395, glysoja_012534, glysoja_012583, glysoja_012640, glysoja_012795, glysoja_012868, glysoja_013084, glysoja_013098, glysoja_013107, glysoja_013195, glysoja_013208, glysoja_013327, glysoja_013335, glysoja_013354, glysoja_013391, glysoja_013472, glysoja_013582, glysoja_013619, glysoja_013775,
glysoja_013849, glysoja_013942, glysoja_013949, glysoja_013953, glysoja_013965, glysoja_014036, glysoja_014058, glysoja_014128, glysoja_014261, glysoja_014265, glysoja_014267, glysoja_014313, glysoja_014374, glysoja_014411, glysoja_014427, glysoja_014429, glysoja_014537, glysoja_014593, glysoja_014650, glysoja_014702, glysoja_014714, glysoja_014829, glysoja_014860, glysoja_014869, glysoja_014902,
glysoja_014948, glysoja_014965, glysoja_015026, glysoja_015079, glysoja_015085, glysoja_015140, glysoja_015174, glysoja_015252, glysoja_015285, glysoja_015325, glysoja_015375, glysoja_015464, glysoja_015545, glysoja_015546, glysoja_015649, glysoja_015667, glysoja_015771, glysoja_015875, glysoja_015915, glysoja_015922, glysoja_016145, glysoja_016153, glysoja_016179, glysoja_016197, glysoja_016335,
glysoja_016339, glysoja_016356, glysoja_016456, glysoja_016640, glysoja_016643, glysoja_016879, glysoja_016906, glysoja_016993, glysoja_017047, glysoja_017091, glysoja_017123, glysoja_017170, glysoja_017366, glysoja_017391, glysoja_017497, glysoja_017547, glysoja_017583, glysoja_017680, glysoja_017689, glysoja_017770, glysoja_017826, glysoja_017894, glysoja_018245, glysoja_018277, glysoja_018382,
glysoja_018491, glysoja_018644, glysoja_018850, glysoja_018861, glysoja_018886, glysoja_018952, glysoja_018957, glysoja_018993, glysoja_019018, glysoja_019135, glysoja_019240, glysoja_019273, glysoja_019333, glysoja_019348, glysoja_019424, glysoja_019442, glysoja_019470, glysoja_019471, glysoja_019585, glysoja_019588, glysoja_019589, glysoja_019593, glysoja_019720, glysoja_019763, glysoja_019766,
glysoja_019870, glysoja_019916, glysoja_020006, glysoja_020131, glysoja_020169, glysoja_020198, glysoja_020338, glysoja_020380, glysoja_020451, glysoja_020519, glysoja_020527, glysoja_020650, glysoja_021196, glysoja_021203, glysoja_021252, glysoja_021353, glysoja_021367, glysoja_021398, glysoja_021522, glysoja_021639, glysoja_021670, glysoja_021791, glysoja_021940, glysoja_022129, glysoja_022200,
glysoja_022302, glysoja_022399, glysoja_022475, glysoja_022585, glysoja_022615, glysoja_022665, glysoja_022919, glysoja_022959, glysoja_023066, glysoja_023105, glysoja_023111, glysoja_023485, glysoja_023576, glysoja_023754, glysoja_023995, glysoja_024158, glysoja_024159, glysoja_024160, glysoja_024207, glysoja_024223, glysoja_024224, glysoja_024337, glysoja_024416, glysoja_024458, glysoja_024496,
glysoja_024545, glysoja_024588, glysoja_024651, glysoja_024704, glysoja_024754, glysoja_025084, glysoja_025188, glysoja_025321, glysoja_025567, glysoja_025601, glysoja_025604, glysoja_025666, glysoja_025690, glysoja_025787, glysoja_025889, glysoja_025901, glysoja_025983, glysoja_026118, glysoja_026343, glysoja_026399, glysoja_026473, glysoja_026556, glysoja_026559, glysoja_026608, glysoja_026712,
glysoja_026836, glysoja_026867, glysoja_026933, glysoja_027005, glysoja_027254, glysoja_027334, glysoja_027405, glysoja_027410, glysoja_027424, glysoja_027549, glysoja_027581, glysoja_027590, glysoja_027769, glysoja_027770, glysoja_027895, glysoja_027896, glysoja_027913, glysoja_027956, glysoja_027992, glysoja_028018, glysoja_028026, glysoja_028191, glysoja_028283, glysoja_028327, glysoja_028422,
glysoja_028475, glysoja_028651, glysoja_028700, glysoja_028771, glysoja_028829, glysoja_028992, glysoja_028998, glysoja_029259, glysoja_029389, glysoja_029604, glysoja_029617, glysoja_029756, glysoja_029837, glysoja_029838, glysoja_029897, glysoja_029923, glysoja_029932, glysoja_029933, glysoja_029965, glysoja_030107, glysoja_030275, glysoja_030325, glysoja_030420, glysoja_030498, glysoja_030649,
glysoja_030730, glysoja_030805, glysoja_030870, glysoja_030882, glysoja_030908, glysoja_030920, glysoja_030955, glysoja_031043, glysoja_031061, glysoja_031229, glysoja_031279, glysoja_031347, glysoja_031378, glysoja_031430, glysoja_031510, glysoja_031517, glysoja_031526, glysoja_031676, glysoja_031714, glysoja_031737, glysoja_031858, glysoja_031971, glysoja_031986, glysoja_031993, glysoja_032093,
glysoja_032180, glysoja_032268, glysoja_032381, glysoja_032434, glysoja_032445, glysoja_032497, glysoja_032540, glysoja_032606, glysoja_032675, glysoja_032824, glysoja_033011, glysoja_033178, glysoja_033272, glysoja_033326, glysoja_033389, glysoja_033688, glysoja_033724, glysoja_033728, glysoja_033775, glysoja_033818, glysoja_033987, glysoja_034048, glysoja_034173, glysoja_034206, glysoja_034365,
glysoja_034366, glysoja_034430, glysoja_034669, glysoja_034677, glysoja_034678, glysoja_034679, glysoja_034764, glysoja_034837, glysoja_034912, glysoja_035027, glysoja_035187, glysoja_035272, glysoja_035284, glysoja_035295, glysoja_035298, glysoja_035776, glysoja_035877, glysoja_035953, glysoja_035956, glysoja_036063, glysoja_036132, glysoja_036143, glysoja_036158, glysoja_036274, glysoja_036378,
glysoja_036412, glysoja_036427, glysoja_036526, glysoja_036566, glysoja_036578, glysoja_036662, glysoja_036929, glysoja_036990, glysoja_037031, glysoja_037071, glysoja_037108, glysoja_037201, glysoja_037210, glysoja_037298, glysoja_037418, glysoja_037473, glysoja_037477, glysoja_037537, glysoja_037553, glysoja_037589, glysoja_037624, glysoja_037685, glysoja_038047, glysoja_038105, glysoja_038160,
glysoja_038172, glysoja_038192, glysoja_038279, glysoja_038309, glysoja_038599, glysoja_038698, glysoja_038856, glysoja_038969, glysoja_039160, glysoja_039235, glysoja_039257, glysoja_039439, glysoja_039579, glysoja_039582, glysoja_039625, glysoja_039989, glysoja_040040, glysoja_040103, glysoja_040105, glysoja_040241, glysoja_040265, glysoja_040443, glysoja_040500, glysoja_040676, glysoja_040705,
glysoja_040752, glysoja_040927, glysoja_041138, glysoja_041233, glysoja_041245, glysoja_041430, glysoja_041636, glysoja_041734, glysoja_041783, glysoja_041846, glysoja_041973, glysoja_042016, glysoja_042047, glysoja_042096, glysoja_042296, glysoja_042384, glysoja_042415, glysoja_042437, glysoja_042440, glysoja_042491, glysoja_042631, glysoja_042744, glysoja_042958, glysoja_042980, glysoja_043092,
glysoja_043096, glysoja_043113, glysoja_043225, glysoja_043256, glysoja_043332, glysoja_043500, glysoja_043580, glysoja_043586, glysoja_043705, glysoja_043726, glysoja_043772, glysoja_043813, glysoja_043838, glysoja_043890, glysoja_043983, glysoja_044036, glysoja_044210, glysoja_044218, glysoja_044324, glysoja_044454, glysoja_044503, glysoja_044638, glysoja_044730, glysoja_044734, glysoja_044927,
glysoja_045050, glysoja_045110, glysoja_045194, glysoja_045327, glysoja_045546, glysoja_045555, glysoja_045645, glysoja_045736, glysoja_045815, glysoja_045833, glysoja_045842, glysoja_045844, glysoja_045864, glysoja_045914, glysoja_045925, glysoja_045926, glysoja_046032, glysoja_046044, glysoja_046152, glysoja_046185, glysoja_046191, glysoja_046196, glysoja_046224, glysoja_046384, glysoja_046507,
glysoja_046598, glysoja_046728, glysoja_046729, glysoja_046814, glysoja_046846, glysoja_046847, glysoja_047022, glysoja_047090, glysoja_047120, glysoja_047201, glysoja_047255, glysoja_047355, glysoja_047395, glysoja_047720, glysoja_047757, glysoja_047838, glysoja_047936, glysoja_047993, glysoja_048023, glysoja_048036, glysoja_048042, glysoja_048244, glysoja_048318, glysoja_048801, glysoja_048883,
glysoja_048926, glysoja_049089, glysoja_049288, glysoja_049565, glysoja_049851, glysoja_050042, glysoja_050083, glysoja_050119, glysoja_050230
